MapMan bin: RNA processing > mRNA sequestration
Species: Musa acuminata
Database: MapMan bin assignment (PLAZA 5.0)
Identifier: 16.8
Parent bin: RNA processing
Child terms with annotated genes: RNA processing > mRNA sequestration > mRNA endoribonuclease (G3BP) (15); RNA processing > mRNA sequestration > mRNA-binding regulatory factor (TZF) (28); RNA processing > mRNA sequestration > mRNA-binding regulatory factor (UBP1) (6); RNA processing > mRNA sequestration > mRNA-binding regulatory factor (RBP45/47) (10); RNA processing > mRNA sequestration > ribonuclease (TSN) (2)

RNA processing > mRNA sequestration > mRNA endoribonuclease (G3BP) (15):
Ma01_g17880 Ma02_g11950 Ma03_g02370 Ma04_g00600 Ma04_g36720 Ma06_g13500 Ma08_g00870 Ma08_g16390 Ma08_g16400 Ma08_g16410 Ma08_g18940 Ma09_g01580 Ma10_g17190 Ma11_g02360 Ma11_g09420

RNA processing > mRNA sequestration > mRNA-binding regulatory factor (TZF) (28):
Ma03_g30970, Ma04_g02680, Ma04_g13890, Ma06_g02760, Ma04_g39840, Ma08_g26730, Ma05_g30610, Ma00_g03800, Ma11_g11490, Ma06_g34580, Ma08_g31790, Ma07_g09150, Ma10_g21280, Ma03_g32850, Ma10_g22980, Ma11_g06700, Ma06_g01990, Ma07_g28950, Ma10_g00390, Ma04_g18580, Ma04_g06930, Ma11_g23040, Ma07_g13500, Ma10_g27880, Ma02_g18370,
Ma07_g26540, Ma01_g16320, Ma04_g15370

RNA processing > mRNA sequestration > mRNA-binding regulatory factor (UBP1) (6):
Ma02_g23660, Ma03_g02040, Ma06_g13170, Ma09_g13590, Ma10_g17510, Ma11_g08870

RNA processing > mRNA sequestration > mRNA-binding regulatory factor (RBP45/47) (10):
Ma10_g19340 Ma08_g03500 Ma09_g14620 Ma09_g25460 Ma06_g31120 Ma03_g06780 Ma10_g10240 Ma03_g01620 Ma08_g31700 Ma06_g11690

RNA processing > mRNA sequestration > ribonuclease (TSN) (2):
Ma10_g12510, Ma06_g09860
